Polypeptide chain elongation in Cupriavidus cauae

Class: Protein biosynthesis. Proteins placed by automatic annotation (unreviewed entries).

Other members. Genes: efp (F1599_07820, A0A5M8B0F8)
